L-phenylalanine biosynthesis in Flavobacterium saccharophilum

Class: Amino-acid biosynthesis. Proteins placed by automatic annotation (unreviewed entries).

Sub-pathway: phenylpyruvate from prephenate
Step 1 of 1: prephenate dehydratase (EC 4.2.1.51). Genes: SAMN05444366_0044 (A0A1M6YYS9)
  prephenate + H(+) = 3-phenylpyruvate + CO2 + H2O [RHEA:21648]
